Pathway: Nicotinate and nicotinamide metabolism - Nodularia sphaerocarpa
KEGG pathway nsph00760
Organism: Nodularia sphaerocarpa (Prokaryotes > Bacteria > Cyanobacteriota > Nodularia)
Projected from a reference pathway through KEGG orthologs, so not all of it need apply to this organism.
Class: Metabolism > Metabolism of cofactors and vitamins

## NAD biosynthesis, aspartate => quinolinate => NAD (module M00115, complete in this genome)
Step 1: L-Aspartate => Iminoaspartate. L-Aspartate + Oxygen <=> Iminoaspartate + Hydrogen peroxide (R00481, EC 1.4.3.16). Catalysed by L-aspartate oxidase: nadB (BDGGKGIB_00690).
Step 2: Iminoaspartate => Quinolinate. Quinolinate + 2 H2O + Orthophosphate <=> Iminoaspartate + Glycerone phosphate (R04292, EC 2.5.1.72). Catalysed by quinolinate synthase: nadA (BDGGKGIB_00443).
Step 3: Quinolinate => Nicotinate D-ribonucleotide. Nicotinate D-ribonucleotide + Diphosphate + CO2 <=> Quinolinate + 5-Phospho-alpha-D-ribose 1-diphosphate (R03348, EC 2.4.2.19). Catalysed by nicotinate-nucleotide pyrophosphorylase (carboxylating): nadC (BDGGKGIB_01196).
Step 4: Nicotinate D-ribonucleotide <=> Deamino-NAD+. ATP + Nicotinate D-ribonucleotide <=> Diphosphate + Deamino-NAD+ (R03005, EC 2.7.7.18). Catalysed by nicotinate-nucleotide adenylyltransferase: nadD_1 (BDGGKGIB_00044), nadD_2 (BDGGKGIB_00999).
Step 5: Deamino-NAD+ => NAD+. ATP + Deamino-NAD+ + L-Glutamine + H2O <=> AMP + Diphosphate + NAD+ + L-Glutamate (R00257, EC 6.3.5.1). Catalysed by NAD+ synthase (glutamine-hydrolysing): nadE (BDGGKGIB_00042).

## Further reactions
- Succinate semialdehyde => Succinate. Succinate semialdehyde + NAD+ + H2O <=> Succinate + NADH + H+ (R00713, EC 1.2.1.16). Catalysed by succinate-semialdehyde dehydrogenase / glutarate-semialdehyde dehydrogenase: gabD1 (BDGGKGIB_01204).
- Succinate semialdehyde => Succinate. Succinate semialdehyde + NADP+ + H2O <=> Succinate + NADPH + H+ (R00714, EC 1.2.1.16, 1.2.1.79). Catalysed by succinate-semialdehyde dehydrogenase / glutarate-semialdehyde dehydrogenase: gabD1.
- Nicotinate D-ribonucleotide <=> Nicotinate. Nicotinate D-ribonucleotide + Diphosphate + ADP + Orthophosphate <=> Nicotinate + 5-Phospho-alpha-D-ribose 1-diphosphate + ATP + H2O + H+ (R01724, EC 6.3.4.21). Catalysed by nicotinate phosphoribosyltransferase: pncB2 (BDGGKGIB_00045).
- Nicotinate D-ribonucleotide => Nicotinate D-ribonucleoside. Nicotinate D-ribonucleotide + H2O <=> Nicotinate D-ribonucleoside + Orthophosphate (R03346, EC 3.1.3.5). Catalysed by 5'/3'-nucleotidase: surE_1 (BDGGKGIB_03978), surE_2 (BDGGKGIB_04124).
- Nicotinamide D-ribonucleotide <=> NAD+. ATP + Nicotinamide D-ribonucleotide <=> Diphosphate + NAD+ (R00137, EC 2.7.7.18). Catalysed by nicotinate-nucleotide adenylyltransferase: nadD_1, nadD_2.
- NAD+ => NADP+. ATP + NAD+ <=> ADP + NADP+ (R00104, EC 2.7.1.23). Catalysed by NAD+ kinase: nadK_1 (BDGGKGIB_00303), nadK_2 (BDGGKGIB_02483).
- NAD+ <=> NADP+. NADPH + NAD+ + H+ <=> NADP+ + NADH + H+ (R13176, EC 7.1.1.1). Catalysed by proton-translocating NAD(P)+ transhydrogenase subunit alpha: pntAA (BDGGKGIB_01777), pntA (BDGGKGIB_01778); proton-translocating NAD(P)+ transhydrogenase subunit beta: pntB (BDGGKGIB_01779).
- Nicotinamide D-ribonucleotide => Nicotinamide-beta-riboside. Nicotinamide D-ribonucleotide + H2O <=> Nicotinamide-beta-riboside + Orthophosphate (R02323, EC 3.1.3.5). Catalysed by 5'/3'-nucleotidase: surE_1, surE_2.

## Modules complete in this genome
- NAD biosynthesis, aspartate => quinolinate => NAD (M00115)
